Organism: Trifolium pratense
Source: MapMan bin assignment (PLAZA 5.0)

Hydroxylase (1):
TPR.G10731

MapMan bin: Phytohormone action > brassinosteroid > conjugation and degradation
Identifier: 11.3.3
Parent bin: Phytohormone action > brassinosteroid
Child terms with annotated genes: Phytohormone action > brassinosteroid > conjugation and degradation > brassinosteroid hydroxylase (CYP72B) (1)
